Organism: Nocardioides gansuensis. Proteins placed by automatic annotation (unreviewed entries).

Sub-pathway: (S)-malate from fumarate
Step 1 of 1: fumarate hydratase (EC 4.2.1.2). Genes: aspA (DDE18_16740, A0A2T8F7Y1)
  (S)-malate = fumarate + H2O [RHEA:12460]

Sub-pathway: isocitrate from oxaloacetate
Step 1 of 2: citrate synthase (unknown stereospecificity) (EC 2.3.3.16); citrate (Si)-synthase (EC 2.3.3.1). Genes: DDE18_03590 (A0A2T8FG48)
  oxaloacetate + acetyl-CoA + H2O = citrate + CoA + H(+) [RHEA:16845]
Step 2 of 2: aconitate hydratase (EC 4.2.1.3). Genes: acnA (DDE18_05790, A0A2T8FDN0)
  citrate = D-threo-isocitrate [RHEA:10336]

Sub-pathway: succinyl-CoA from 2-oxoglutarate (dehydrogenase route)
Step 1 of 1: dihydrolipoyllysine-residue succinyltransferase (EC 2.3.1.61); oxoglutarate dehydrogenase (succinyl-transferring) (EC 1.2.4.2). Genes: kgd (DDE18_08505, A0A2T8FCA0)
  N(6)-[(R)-dihydrolipoyl]-L-lysyl-[protein] + succinyl-CoA = N(6)-[(R)-S(8)-succinyldihydrolipoyl]-L-lysyl-[protein] + CoA [RHEA:15213]
  N(6)-[(R)-lipoyl]-L-lysyl-[protein] + 2-oxoglutarate + H(+) = N(6)-[(R)-S(8)-succinyldihydrolipoyl]-L-lysyl-[protein] + CO2 [RHEA:12188]

Sub-pathway: succinate from succinyl-CoA (ligase route)
Step 1 of 1: succinate--CoA ligase (ADP-forming) (EC 6.2.1.5); succinate--CoA ligase (GDP-forming) (EC 6.2.1.4). Genes: sucC (DDE18_03855, A0A2T8FG98), sucD (DDE18_03860, A0A2T8FGA7)
  succinate + ATP + CoA = succinyl-CoA + ADP + phosphate [RHEA:17661]
  GTP + succinate + CoA = succinyl-CoA + GDP + phosphate [RHEA:22120]

Not placed at a step:
Other members. Genes: DDE18_18935 (A0A2T8F689)

Pathway: tricarboxylic acid cycle (carbohydrate metabolism) in Nocardioides gansuensis.
